Starch and sucrose metabolism in Streptococcus sobrinus TCI 50
Subsystem of AGORA2 Streptococcus sobrinus TCI 50, a genome-scale metabolic model of Streptococcus sobrinus TCI 50, version 2.01. It holds 10 reactions and 9 genes.

1. Amylomaltase (maltotriose) (AMALT1), EC 2.4.1.25
   Maltose + maltotriose → D-glucose + Maltotetraose  (cytosol)
   Genes: K13_RS0107275

2. Amylomaltase (maltotetraose) (AMALT2), EC 2.4.1.25
   Maltose + Maltotetraose → D-glucose + maltopentaose  (cytosol)
   Genes: K13_RS0107275

3. Amylomaltase (maltopentaose) (AMALT3), EC 2.4.1.25
   Maltose + maltopentaose → D-glucose + Maltohexaose  (cytosol)
   Genes: K13_RS0107275

4. Amylomaltase (maltohexaose) (AMALT4), EC 2.4.1.25
   Maltose + Maltohexaose → D-glucose + maltoheptaose  (cytosol)
   Genes: K13_RS0107275

5. beta-fructofuranosidase (FFSD), EC 3.2.1.26
   H2O + Sucrose 6-phosphate → D-Fructose + D-Glucose 6-phosphate  (cytosol)
   Genes: K13_RS0102380

6. glycogen synthase (ADPGlc) (GLCS1), EC 2.4.1.21
   ADP alpha-D-glucoside(2-) → ADP + Glycogen + H+  (cytosol)
   Genes: K13_RS0101050

7. glycogen phosphorylase (GLCP)
   Glycogen + phosphate → D-Glucose 1-phosphate  (cytosol)
   Genes: K13_RS0101055

8. Alpha-Glucosidase (MALT), EC 3.2.1.20
   H2O + Maltose → 2 D-glucose  (cytosol)
   Genes: K13_RS0101525

9. maltose O-acetyltransferase (MALTATr), EC 2.3.1.79
   Acetyl-CoA + Maltose ⇌ Acetyl-maltose + CoA  (cytosol)
   Genes: K13_RS0105045 or K13_RS0103395 or K13_RS0105050

10. trehalose-6-phosphate hydrolase (TRE6PH), EC 3.2.1.93
   H2O + alpha,alpha-Trehalose 6-phosphate → D-Glucose 6-phosphate + D-glucose  (cytosol)
   Genes: K13_RS0106505